Nucleotide metabolism

Organism: Cynara cardunculus var. scolymus
Source: Plant Reactome R-CCD-5655149; GO: nucleotide metabolic process (GO:0009117)

Inferred computationally, by protein orthology, from the curated rice pathway; names of forms and residue numbers follow that pathway's proteins.

Parent pathway: Metabolism and regulation
Child pathways:
- PRPP biosynthesis I
- Ureide biosynthesis

Genes (sub-pathways included) (11): Ccrd_000465, Ccrd_000687, Ccrd_008324, Ccrd_008762, Ccrd_012014, Ccrd_012202, Ccrd_015960, Ccrd_016403, Ccrd_023652, Ccrd_025563, Ccrd_026055